D-alanine biosynthesis in Sphingobacterium alimentarium

Class: Amino-acid biosynthesis. Proteins placed by automatic annotation (unreviewed entries).

Sub-pathway: D-alanine from L-alanine
Step 1 of 1: alanine racemase (EC 5.1.1.1). Genes: EDC17_104133 (A0A4R3VXE0)
  L-alanine = D-alanine [RHEA:20249]
